Organism: Kribbella rubisoli. Proteins placed by automatic annotation (unreviewed entries).

Sub-pathway: L-glutamate from L-proline
Step 1 of 2: proline dehydrogenase (EC 1.5.5.2). Genes: EV645_2057 (A0A4Q7X9L6)
  L-proline + a quinone = (S)-1-pyrroline-5-carboxylate + a quinol + H(+) [RHEA:23784]
Step 2 of 2: L-glutamate gamma-semialdehyde dehydrogenase (EC 1.2.1.88). Genes: EV645_3302 (A0A4Q7WYU8)
  L-glutamate 5-semialdehyde + NAD(+) + H2O = L-glutamate + NADH + 2 H(+) [RHEA:30235]

Pathway: L-proline degradation into L-glutamate (amino-acid degradation) in Kribbella rubisoli.
